Lipoprotein biosynthesis (N-acyl transfer) in Sedimentitalea arenosa

Class: Protein modification. Proteins placed by automatic annotation (unreviewed entries).

Member: apolipoprotein N-acyltransferase (EC 2.3.1.269). Genes: lnt (JF290_13910, A0A8J7LZW2)
  N-terminal S-1,2-diacyl-sn-glyceryl-L-cysteinyl-[lipoprotein] + a glycerophospholipid = N-acyl-S-1,2-diacyl-sn-glyceryl-L-cysteinyl-[lipoprotein] + a 2-acyl-sn-glycero-3-phospholipid + H(+) [RHEA:48228]
